Vesicle trafficking > post-Golgi trafficking > vesicle tethering > RAB-GTPase activation > RAB-GTPase-activating protein (RAB-GAP)
Calamus simplicifolius, MapMan bin assignment (PLAZA 5.0)

Identifier: 22.3.4.2.1
Parent bin: Vesicle trafficking > post-Golgi trafficking > vesicle tethering > RAB-GTPase activation

Genes assigned to this bin (26):
CALSI_Maker00000884, CALSI_Maker00005382, CALSI_Maker00012215, CALSI_Maker00012569, CALSI_Maker00013618, CALSI_Maker00013917, CALSI_Maker00015127, CALSI_Maker00015211, CALSI_Maker00021161, CALSI_Maker00021289, CALSI_Maker00022958, CALSI_Maker00023295, CALSI_Maker00030585, CALSI_Maker00031316, CALSI_Maker00032531, CALSI_Maker00033893, CALSI_Maker00034827, CALSI_Maker00037183, CALSI_Maker00038428, CALSI_Maker00040127, CALSI_Maker00043792, CALSI_Maker00046321, CALSI_Maker00046323, CALSI_Maker00048453, CALSI_Maker00050026,
CALSI_Maker00050866
